Various types of N-glycan biosynthesis - Ornithorhynchus anatinus (platypus)
KEGG pathway oaa00513
Organism: Ornithorhynchus anatinus (platypus) (Eukaryotes > Animals > Mammals > Monotremata)
The steps and any description are KEGG's general ones. This genome's genes are matched to them by orthology.
Class: Metabolism > Glycan biosynthesis and metabolism

[Reactions]
- (Glc)3 (GlcNAc)2 (Man)9 (PP-Dol)1 + Protein asparagine => Dolichyl diphosphate + (Glc)3 (GlcNAc)2 (Man)9 (Asn)1. Protein asparagine + G00008 <=> Dolichyl diphosphate + G00009 (R05976, EC 2.4.99.18). Catalysed by dolichyl-diphosphooligosaccharide---protein glycosyltransferase subunit 4: OST4 (100078874); dolichyl-diphosphooligosaccharide---protein glycosyltransferase: STT3B (100077452), STT3A (100090390); dolichyl-diphosphooligosaccharide---protein glycosyltransferase subunit 1 (ribophorin I): RPN1 (100089192); dolichyl-diphosphooligosaccharide---protein glycosyltransferase subunit 2 (ribophorin II): RPN2 (114806114); dolichyl-diphosphooligosaccharide---protein glycosyltransferase subunit DAD1/OST2: DAD1 (114816277); dolichyl-diphosphooligosaccharide---protein glycosyltransferase subunit 3/6: TUSC3 (100082084); dolichyl-diphosphooligosaccharide---protein glycosyltransferase subunit DDOST/WBP1: DDOST (100089827); dolichyl-diphosphooligosaccharide---protein glycosyltransferase subunit MAGT1/TUSC3: MAGT1 (100075760), TUSC3 (100082084); oligosaccharyltransferase complex subunit OSTC: OSTC (100081551); transmembrane protein 258: TMEM258 (107547481); dolichyl-diphosphooligosaccharide--protein glycosyltransferase subunit KCP2: KRTCAP2 (114807917).
- (GlcNAc)2 (Man)9 (Asn)1 => (GlcNAc)2 (Man)8 (Asn)1. H2O + G00011 <=> D-Mannose + G10694 (R06722, EC 3.2.1.209). Catalysed by endoplasmic reticulum Man9GlcNAc2 1,2-alpha-mannosidase: MAN1B1 (100080650).
- (GlcNAc)2 (Man)8 (Asn)1 => (GlcNAc)2 (Man)5 (Asn)1. G10694 + 3 H2O <=> G00012 + 3 D-Mannose (R12479, EC 3.2.1.113). Catalysed by mannosyl-oligosaccharide alpha-1,2-mannosidase: MAN1A1 (100079674), MAN1B1, MAN1A2 (100081124), MAN1C1 (100082150).
- (GlcNAc)2 (Man)5 (Asn)1 => (GlcNAc)3 (Man)5 (Asn)1. UDP-N-acetyl-D-glucosamine + G00012 <=> UDP + G00013 (R05983, EC 2.4.1.101). Catalysed by alpha-1,3-mannosyl-glycoprotein beta-1,2-N-acetylglucosaminyltransferase: MGAT1 (100078839), 114808698.
- (GlcNAc)3 (Man)5 (Asn)1 => (GlcNAc)3 (Man)3 (Asn)1. G00013 + 2 H2O <=> G00014 + 2 alpha-D-Mannose (R05984, EC 3.2.1.114). Catalysed by alpha-mannosidase II: MAN2A1 (100082559), MAN2A2 (100090754).
- (GlcNAc)3 (Man)3 (Asn)1 => (GlcNAc)4 (Man)3 (Asn)1. UDP-N-acetyl-D-glucosamine + G00014 <=> UDP + G00015 (R05985, EC 2.4.1.143). Catalysed by alpha-1,6-mannosyl-glycoprotein beta-1,2-N-acetylglucosaminyltransferase: MGAT2 (100084500).
- (GlcNAc)4 (Man)3 (Asn)1 => Core fucose. GDP-L-fucose + G00015 <=> GDP + Core fucose (R05988, EC 2.4.1.68). Catalysed by glycoprotein 6-alpha-L-fucosyltransferase: FUT8 (100087301).
- Core fucose => (Gal)2 (GlcNAc)4 (LFuc)1 (Man)3 (Asn)1. 2 UDP-D-galactose + Core fucose <=> 2 UDP + G00017 (R05989, EC 2.4.1.38). Catalysed by beta-1,4-galactosyltransferase 1: B4GALT1 (100075703); beta-1,4-galactosyltransferase 2: B4GALT2 (100092000); beta-1,4-galactosyltransferase 3: 100075607, B4GALT3 (114807990).
- (GlcNAc)3 (Man)3 (Asn)1 => (GlcNAc)3 (LFuc)1 (Man)3 (Asn)1. GDP-L-fucose + G00014 <=> GDP + G10770 (R09319, EC 2.4.1.68). Catalysed by glycoprotein 6-alpha-L-fucosyltransferase: FUT8.
- (Gal)1 (GlcNAc)3 (LFuc)1 (Man)3 (Asn)1 => (Gal)1 (GlcNAc)2 (LFuc)1 (Man)3 (Asn)1. G13057 + H2O <=> N-Acetyl-D-glucosamine + G13058 (R09323, EC 3.2.1.52). Catalysed by hexosaminidase: HEXD (100082512), 100682127.
- UDP-N-acetyl-D-glucosamine + N-Acetyl-D-glucosaminyldiphosphodolichol <=> UDP + N,N'-Chitobiosyldiphosphodolichol (R05970, EC 2.4.1.141). Catalysed by beta-1,4-N-acetylglucosaminyltransferase: 100076310; beta-1,4-N-acetylglucosaminyltransferase: ALG14 (107547848).
- GDP-D-mannose + N,N'-Chitobiosyldiphosphodolichol <=> GDP + G00003 (R05972, EC 2.4.1.142). Catalysed by beta-1,4-mannosyltransferase: ALG1 (114809056), 114812198.
- GDP-D-mannose + G00003 <=> GDP + G00004 (R05973, EC 2.4.1.132). Catalysed by alpha-1,3/alpha-1,6-mannosyltransferase: ALG2 (100092424).
- UDP-N-acetyl-D-glucosamine + G00015 <=> UDP + G00020 (R05987, EC 2.4.1.145). Catalysed by alpha-1,3-mannosylglycoprotein beta-1,4-N-acetylglucosaminyltransferase A/B: MGAT4B (100074394), MGAT4D (100081934), MGAT4A (100093525).
- G00005 + GDP-D-mannose <=> G10526 + GDP (R06127, EC 2.4.1.131). Catalysed by alpha-1,2-mannosyltransferase: ALG11 (100082628).
- G10526 + GDP-D-mannose <=> G00006 + GDP (R06128, EC 2.4.1.131). Catalysed by alpha-1,2-mannosyltransferase: ALG11.
- GDP-D-mannose + G00004 <=> GDP + G00005 (R06238, EC 2.4.1.257). Catalysed by alpha-1,3/alpha-1,6-mannosyltransferase: ALG2.
- Dolichyl phosphate D-mannose + G00006 <=> Dolichyl phosphate + G10595 (R06258, EC 2.4.1.258). Catalysed by alpha-1,3-mannosyltransferase: ALG3 (100681362).
- Dolichyl phosphate D-mannose + G10596 <=> Dolichyl phosphate + G10597 (R06260, EC 2.4.1.260). Catalysed by alpha-1,6-mannosyltransferase: ALG12 (100073873).
- Dolichyl phosphate D-mannose + G10597 <=> Dolichyl phosphate + G00007 (R06261, EC 2.4.1.261). Catalysed by alpha-1,2-mannosyltransferase: ALG9 (100088414).

[Interactions and regulation (reference wiring, genes placed by orthology)]
- MAN1B1 is linked to MAN1A1 group (MAN1A1, MAN1B1, MAN1A2, MAN1C1) (relation type not given).
- MAN1A1 group is linked to MGAT1/114808698 [MGAT1] (relation type not given).
- MGAT1/114808698 [MGAT1] is linked to MAN2A1/MAN2A2 (relation type not given).
- MAN2A1/MAN2A2 is linked to MGAT2 (relation type not given).

[Other genes on the map]
- ST3GAL3 (100078221): CMP-N-acetylneuraminate-beta-1 [K00781; EC 2.4.3.6]
- CHST8 (100078826): carbohydrate sulfotransferase 8 [K09672; EC 2.8.2.-]
- 100080007: carbohydrate sulfotransferase 9 [K09673; EC 2.8.2.-]
- B4GALNT3 (100080104): beta-1,4-N-acetylgalactosaminyltransferase 3 [K09656; EC 2.4.1.244]
- MGAT4C (100081053): mannosyl (alpha-1,3-)-glycoprotein beta-1,4-N-acetylglucosaminyltransferase, isozyme C (putative) [K13748; EC 2.4.1.201, 2.4.1.145]
- HEXB (100082841): hexosaminidase B (beta polypeptide) [K12373; EC 3.2.1.52]
- B4GALNT4 (100088024): LOW QUALITY PROTEIN: N-acetyl-beta-glucosaminyl-glycoprotein 4-beta-N-acetylgalactosaminyltransferase 1 [K09657; EC 2.4.1.244]
- 100091422: alpha-1,6-mannosyl-glycoprotein 4-beta-N-acetylglucosaminyltransferase-like [K13748; EC 2.4.1.201, 2.4.1.145]
- HEXA (100680900): beta-hexosaminidase subunit alpha-like [K12373; EC 3.2.1.52]

[Compounds on the reference map, across all species]
(GlcNAc)2 (Man)9 (Asn)1; (GlcNAc)2 (Man)5 (Asn)1; (GlcNAc)3 (Man)5 (Asn)1; (GlcNAc)3 (Man)3 (Asn)1; (GlcNAc)4 (Man)3 (Asn)1; Core fucose; (Gal)2 (GlcNAc)4 (LFuc)1 (Man)3 (Asn)1; (GlcNAc)4 (Man)3 (Xyl)1 (Asn)1; (GlcNAc)2 (Man)9 (Asn)1; (GlcNAc)3 (LFuc)2 (Man)3; (GlcNAc)2 (LFuc)1 (Man)3 (Xyl)1 (Asn)1; (GlcNAc)2 (Man)8 (Asn)1; (Gal)2 (GlcNAc)4 (LFuc)1 (Man)3 (Neu5Ac)2 (Asn)1; (GlcNAc)3 (LFuc)1 (Man)3 (Asn)1; (GlcNAc)2 (Man)10 (Asn)1; (GlcNAc)2 (LFuc)2 (Man)3 (Asn)1; (GalNAc)2 (GlcNAc)4 (LFuc)1 (Man)3 (Asn)1; (GlcNAc)2 (Man)13 (Asn)1; (GalNAc)2 (GlcNAc)4 (LFuc)1 (Man)3 (S)2 (Asn)1; (Gal)2 (GlcNAc)4 (LFuc)3 (Man)3 (Xyl)1 (Asn)1; (GlcNAc)2 (Man)15 (Asn)1; (GlcNAc)2 (Man)15 (Asn)1; (GlcNAc)2 (Man)19 (Asn)1; (GlcNAc)2 (Man)23 (Asn)1; (GlcNAc)2 (Man)24 (P)1 (Asn)1; (GlcNAc)2 (Man)31 (P)1 (Asn)1; (Gal)2 (GlcNAc)4 (LFuc)1 (Man)3 (Xyl)1 (Asn)1; (GlcNAc)4 (LFuc)1 (Man)3 (Xyl)1 (Asn)1; (Gal)1 (GlcNAc)3 (LFuc)1 (Man)3 (Asn)1; (Gal)1 (GlcNAc)2 (LFuc)1 (Man)3 (Asn)1; (Gal)1 (GlcNAc)2 (LFuc)2 (Man)3 (Asn)1

[Modules complete in this genome]
- N-glycosylation by oligosaccharyltransferase (M00072)

[Related pathways]
- N-Glycan biosynthesis
